Organism: Zunongwangia mangrovi. Proteins placed by automatic annotation (unreviewed entries).

Member: lipid IVA 3-deoxy-D-manno-octulosonic acid transferase (EC 2.4.99.12). Genes: SAMN04487907_1011120 (A0A1I1F0D4)
  lipid IVA (E. coli) + CMP-3-deoxy-beta-D-manno-octulosonate = alpha-Kdo-(2->6)-lipid IVA (E. coli) + CMP + H(+) [RHEA:28066]

Pathway: LPS core biosynthesis (bacterial outer membrane biogenesis) in Zunongwangia mangrovi.
